Target: A0A8I6ANN1
Organism: Rattus norvegicus (translated from human by orthology)
Evidence: text mining, prediction, high-throughput screens or automatic expansion of pathway diagrams; not curated as such by hand
Identifier: A0A8I6ANN1

Text-mined or predicted regulation:
1. Sp1 (Transcription factor Sp1) induces transcription of A0A8I6ANN1 [ExTRI; PMID 18811981]
2. Tp53 (Cellular tumor antigen p53) induces transcription of A0A8I6ANN1 [ExTRI, PAZAR, DoRothEA confidence D; PMID 18811981]
3. Transcription factors without a cited paper, each regulates transcription of A0A8I6ANN1: A0A8I5ZMQ8, Egr1, Foxa1 [PAZAR, DoRothEA confidence D]